# Thiamine metabolism - Vreelandella piezotolerans
KEGG pathway hpiz00730
Organism: Vreelandella piezotolerans (Prokaryotes > Bacteria > other Gammaproteobacteria > Vreelandella)
Genes are placed on KEGG's reference pathway by orthology. The organism may not use every step.
Class: Metabolism > Metabolism of cofactors and vitamins

## Thiamine salvage pathway, HMP/HET => TMP (module M00899, complete in this genome)
1) 5-(2-Hydroxyethyl)-4-methylthiazole => 4-Methyl-5-(2-phosphooxyethyl)thiazole. ATP + 5-(2-Hydroxyethyl)-4-methylthiazole <=> ADP + 4-Methyl-5-(2-phosphooxyethyl)thiazole (R04448, EC 2.7.1.50). Catalysed by hydroxyethylthiazole kinase: thiM (GYM47_01105).
2) New starting compound: 4-Amino-5-hydroxymethyl-2-methylpyrimidine => 4-Amino-2-methyl-5-(phosphooxymethyl)pyrimidine. ATP + 4-Amino-5-hydroxymethyl-2-methylpyrimidine <=> ADP + 4-Amino-2-methyl-5-(phosphooxymethyl)pyrimidine (R03471, EC 2.7.1.49). Catalysed by hydroxymethylpyrimidine/phosphomethylpyrimidine kinase: thiD (GYM47_17095), GYM47_18120.
3) 4-Amino-2-methyl-5-(phosphooxymethyl)pyrimidine => 4-Amino-5-hydroxymethyl-2-methylpyrimidine diphosphate. ATP + 4-Amino-2-methyl-5-(phosphooxymethyl)pyrimidine <=> ADP + 4-Amino-5-hydroxymethyl-2-methylpyrimidine diphosphate (R04509, EC 2.7.4.7). Catalysed by hydroxymethylpyrimidine/phosphomethylpyrimidine kinase: thiD, GYM47_18120.
4) 4-Amino-5-hydroxymethyl-2-methylpyrimidine diphosphate + 4-Methyl-5-(2-phosphooxyethyl)thiazole => Thiamin monophosphate. 4-Amino-5-hydroxymethyl-2-methylpyrimidine diphosphate + 4-Methyl-5-(2-phosphooxyethyl)thiazole <=> Diphosphate + Thiamin monophosphate (R03223, EC 2.5.1.3). Catalysed by thiamine-phosphate pyrophosphorylase: thiE (GYM47_01100).

## Thiamine biosynthesis, prokaryotes, AIR (+ DXP/glycine) => TMP/TPP (module M00895, partly present)
1) Sulfur-carrier protein => Adenylyl-[sulfur-carrier protein]. Reaction R07459. No gene is listed for this step.
2) Adenylyl-[sulfur-carrier protein] => Thiocarboxy-[sulfur-carrier protein]. Reaction R07461. No gene is listed for this step.
3) New starting compound: Glycine => Iminoglycine. Glycine + Oxygen <=> Iminoglycine + Hydrogen peroxide (R07463, EC 1.4.3.19). Catalysed by glycine oxidase: thiO (GYM47_14835).
4) 1-Deoxy-D-xylulose 5-phosphate + Iminoglycine + Thiocarboxy-[sulfur-carrier protein] => 2-[(2R,5Z)-2-Carboxy-4-methylthiazol-5(2H)-ylidene]ethyl phosphate. 1-Deoxy-D-xylulose 5-phosphate + Iminoglycine + Thiocarboxy-[sulfur-carrier protein] <=> 2-[(2R,5Z)-2-Carboxy-4-methylthiazol-5(2H)-ylidene]ethyl phosphate + Sulfur-carrier protein + 2 H2O (R10247, EC 2.8.1.10). Catalysed by thiazole synthase: GYM47_17015.
5) 2-[(2R,5Z)-2-Carboxy-4-methylthiazol-5(2H)-ylidene]ethyl phosphate => 2-(2-Carboxy-4-methylthiazol-5-yl)ethyl phosphate. Reaction R09977. No gene is listed for this step.
6) New starting compound: Aminoimidazole ribotide => 4-Amino-2-methyl-5-(phosphooxymethyl)pyrimidine. Aminoimidazole ribotide + S-Adenosyl-L-methionine <=> 4-Amino-2-methyl-5-(phosphooxymethyl)pyrimidine + 5'-Deoxyadenosine + L-Methionine + Formate + CO (R03472, EC 4.1.99.17). Catalysed by phosphomethylpyrimidine synthase: thiC (GYM47_04570).
7) 4-Amino-2-methyl-5-(phosphooxymethyl)pyrimidine => 4-Amino-5-hydroxymethyl-2-methylpyrimidine diphosphate. Reaction R04509 (thiD, GYM47_18120), as in step 3 of module M00899.
8) 4-Amino-5-hydroxymethyl-2-methylpyrimidine diphosphate + 2-(2-Carboxy-4-methylthiazol-5-yl)ethyl phosphate => Thiamin monophosphate. 4-Amino-5-hydroxymethyl-2-methylpyrimidine diphosphate + 2-(2-Carboxy-4-methylthiazol-5-yl)ethyl phosphate <=> Thiamin monophosphate + Diphosphate + CO2 (R10712, EC 2.5.1.3). Catalysed by thiamine-phosphate pyrophosphorylase: thiE.
9) Thiamin monophosphate => Thiamin diphosphate. ATP + Thiamin monophosphate <=> ADP + Thiamin diphosphate (R00617, EC 2.7.4.16). Catalysed by thiamine-monophosphate kinase: thiL (GYM47_11665).

## Further reactions
Thiamin monophosphate => Thiamine. Thiamin monophosphate + H2O <=> Thiamine + Orthophosphate (R02135, EC 3.1.3.100). Catalysed by ribosome biogenesis GTPase / thiamine phosphate phosphatase: rsgA (GYM47_10955).
Thiamin diphosphate => Thiamin monophosphate. Thiamin diphosphate + H2O <=> Thiamin monophosphate + Orthophosphate (R00615, EC 3.6.1.-). Catalysed by ribosome biogenesis GTPase / thiamine phosphate phosphatase: rsgA.
Thiamin diphosphate => Thiamin triphosphate. Thiamin diphosphate + ADP <=> Thiamin triphosphate + AMP (R11319, EC 2.7.4.3). Catalysed by adenylate kinase: adk (GYM47_14140).
Thiamine => 4-Amino-5-hydroxymethyl-2-methylpyrimidine + 5-(2-Hydroxyethyl)-4-methylthiazole. Thiamine + H2O <=> 4-Amino-5-hydroxymethyl-2-methylpyrimidine + 5-(2-Hydroxyethyl)-4-methylthiazole + H+ (R02133, EC 3.5.99.2). Catalysed by thiaminase (transcriptional activator TenA): tenA (GYM47_04575).
4-Amino-5-aminomethyl-2-methylpyrimidine => 4-Amino-5-hydroxymethyl-2-methylpyrimidine. 4-Amino-5-aminomethyl-2-methylpyrimidine + H2O <=> 4-Amino-5-hydroxymethyl-2-methylpyrimidine + Ammonia (R09993, EC 3.5.99.2). Catalysed by thiaminase (transcriptional activator TenA): tenA.
D-Glyceraldehyde 3-phosphate + Pyruvate => 1-Deoxy-D-xylulose 5-phosphate. Pyruvate + D-Glyceraldehyde 3-phosphate <=> 1-Deoxy-D-xylulose 5-phosphate + CO2 (R05636, EC 2.2.1.7). Catalysed by 1-deoxy-D-xylulose-5-phosphate synthase: dxs (GYM47_16655).
[Enzyme]-cysteine + L-Cysteine => [Enzyme]-S-sulfanylcysteine. [Enzyme]-cysteine + L-Cysteine <=> [Enzyme]-S-sulfanylcysteine + L-Alanine (R07460, EC 2.8.1.7). Catalysed by cysteine desulfurase: GYM47_03210.

## Modules complete in this genome
Thiamine salvage pathway, HMP/HET => TMP (M00899)
